A KEGG organism pathway
Organism: Sphingobium indicum UT26S (Prokaryotes > Bacteria > Alphaproteobacteria > Sphingobium)
Derived from the reference map by orthology, which does not show that the pathway is active here.

[Reaction sequence 1]
1) Oxaloacetate => Phosphoenolpyruvate. ATP + Oxaloacetate <=> ADP + Phosphoenolpyruvate + CO2 (R00341, EC 4.1.1.49). Catalysed by phosphoenolpyruvate carboxykinase (ATP): pckA (SJA_C1-10820).
2) Phosphoenolpyruvate <=> 2-Phospho-D-glycerate. 2-Phospho-D-glycerate <=> Phosphoenolpyruvate + H2O (R00658, EC 4.2.1.11). Catalysed by enolase 1/2/3: eno (SJA_C1-14470).
3) 2-Phospho-D-glycerate <=> 3-Phospho-D-glycerate (R01518, EC 5.4.2.11). Catalysed by 2,3-bisphosphoglycerate-dependent phosphoglycerate mutase: gpm (SJA_C1-22960); 2,3-bisphosphoglycerate-dependent phosphoglycerate mutase: SJA_P1-00280.
4) 3-Phospho-D-glycerate <=> 3-Phospho-D-glyceroyl phosphate. ATP + 3-Phospho-D-glycerate <=> ADP + 3-Phospho-D-glyceroyl phosphate (R01512, EC 2.7.2.3). Catalysed by phosphoglycerate kinase: pgk (SJA_C1-13110).
5) 3-Phospho-D-glyceroyl phosphate <=> D-Glyceraldehyde 3-phosphate. D-Glyceraldehyde 3-phosphate + Orthophosphate + NAD+ <=> 3-Phospho-D-glyceroyl phosphate + NADH + H+ (R01061, EC 1.2.1.12). Catalysed by glyceraldehyde 3-phosphate dehydrogenase (phosphorylating): gapD (SJA_C1-13100).
6) D-Glyceraldehyde 3-phosphate <=> Glycerone phosphate (R01015, EC 5.3.1.1). Catalysed by triosephosphate isomerase (TIM): tpiA (SJA_C1-16120).
7) Glycerone phosphate + D-Glyceraldehyde 3-phosphate <=> D-Fructose 1,6-bisphosphate. D-Fructose 1,6-bisphosphate <=> Glycerone phosphate + D-Glyceraldehyde 3-phosphate (R01068, EC 4.1.2.13). Catalysed by fructose-bisphosphate aldolase, class I: fbaB (SJA_C1-13130).
8) D-Fructose 1,6-bisphosphate => D-Fructose 6-phosphate. D-Fructose 1,6-bisphosphate + H2O <=> D-Fructose 6-phosphate + Orthophosphate (R00762, EC 3.1.3.11). Catalysed by fructose-1,6-bisphosphatase I: fbp (SJA_C1-11490); fructose-1,6-bisphosphatase II / sedoheptulose-1,7-bisphosphatase: glpX (SJA_C1-07270).

[Reaction sequence 2]
1) Pyruvate + Thiamin diphosphate => 2-(alpha-Hydroxyethyl)thiamine diphosphate. Pyruvate + Thiamin diphosphate <=> 2-(alpha-Hydroxyethyl)thiamine diphosphate + CO2 (R00014, EC 1.2.4.1). Catalysed by pyruvate dehydrogenase E1 component subunit alpha: pdhA (SJA_C1-14490); pyruvate dehydrogenase E1 component subunit beta: pdhB (SJA_C1-14500).
2) 2-(alpha-Hydroxyethyl)thiamine diphosphate + Enzyme N6-(lipoyl)lysine <=> [Dihydrolipoyllysine-residue acetyltransferase] S-acetyldihydrolipoyllysine + Thiamin diphosphate (R03270, EC 1.2.4.1). Catalysed by pyruvate dehydrogenase E1 component subunit alpha: pdhA; pyruvate dehydrogenase E1 component subunit beta: pdhB.
3) [Dihydrolipoyllysine-residue acetyltransferase] S-acetyldihydrolipoyllysine <=> Acetyl-CoA + Enzyme N6-(dihydrolipoyl)lysine. Acetyl-CoA + Enzyme N6-(dihydrolipoyl)lysine <=> CoA + [Dihydrolipoyllysine-residue acetyltransferase] S-acetyldihydrolipoyllysine (R02569, EC 2.3.1.12). Catalysed by pyruvate dehydrogenase E2 component (dihydrolipoyllysine-residue acetyltransferase): pdhC (SJA_C1-20640).
  Alternative to steps 1-3: Pyruvate => Acetyl-CoA. Pyruvate + CoA + NAD+ <=> Acetyl-CoA + CO2 + NADH + H+ (R00209, EC 1.2.1.104). Catalysed by pyruvate dehydrogenase E1 component subunit alpha: pdhA; pyruvate dehydrogenase E1 component subunit beta: pdhB; dihydrolipoyl dehydrogenase: pdhD (SJA_C1-20620), pdhD (SJA_C1-24290); pyruvate dehydrogenase E2 component (dihydrolipoyllysine-residue acetyltransferase): pdhC.
4) Enzyme N6-(dihydrolipoyl)lysine <=> Enzyme N6-(lipoyl)lysine. Enzyme N6-(dihydrolipoyl)lysine + NAD+ <=> Enzyme N6-(lipoyl)lysine + NADH + H+ (R07618, EC 1.8.1.4). Catalysed by dihydrolipoyl dehydrogenase: pdhD.

[Reaction sequence 3 (genes listed for only part of it)]
1) alpha-D-Glucose => alpha-D-Glucose 6-phosphate. ATP + alpha-D-Glucose <=> ADP + alpha-D-Glucose 6-phosphate (R01786, EC 2.7.1.2). Catalysed by glucokinase: glk (SJA_C1-20880).
2) alpha-D-Glucose 6-phosphate <=> D-Fructose 6-phosphate (R13199, EC 5.3.1.9). Catalysed by glucose-6-phosphate isomerase: pgi (SJA_C1-17100).
3) D-Fructose 6-phosphate => D-Fructose 1,6-bisphosphate. Reaction R00756 or R05805. No gene is listed for this step.
4) D-Fructose 1,6-bisphosphate <=> Glycerone phosphate + D-Glyceraldehyde 3-phosphate. Reaction R01068 (fbaB), as in step 7 of reaction sequence 1.
5) Glycerone phosphate <=> D-Glyceraldehyde 3-phosphate. Reaction R01015 (tpiA), as in step 6 of reaction sequence 1.
6) D-Glyceraldehyde 3-phosphate <=> 3-Phospho-D-glyceroyl phosphate. Reaction R01061 (gapD), as in step 5 of reaction sequence 1.
7) 3-Phospho-D-glyceroyl phosphate <=> 3-Phospho-D-glycerate. Reaction R01512 (pgk), as in step 4 of reaction sequence 1.
8) 3-Phospho-D-glycerate <=> 2-Phospho-D-glycerate. Reaction R01518 (gpm, SJA_P1-00280), as in step 3 of reaction sequence 1.
9) 2-Phospho-D-glycerate <=> Phosphoenolpyruvate. Reaction R00658 (eno), as in step 2 of reaction sequence 1.
10) Phosphoenolpyruvate => Pyruvate. ATP + Pyruvate <=> ADP + Phosphoenolpyruvate (R00200, EC 2.7.1.40). Catalysed by pyruvate kinase: pyk (SJA_C1-33520).

[Further reactions]
  alpha-D-Glucose <=> beta-D-Glucose (R01602, EC 5.1.3.3). Catalysed by aldose 1-epimerase: galM (SJA_C1-09630), SJA_C1-12840.
  beta-D-Glucose => beta-D-Glucose 6-phosphate. ATP + beta-D-Glucose <=> ADP + beta-D-Glucose 6-phosphate (R01600, EC 2.7.1.2). Catalysed by glucokinase: glk.
  alpha-D-Glucose 6-phosphate <=> beta-D-Glucose 6-phosphate (R02739, EC 5.3.1.9). Catalysed by glucose-6-phosphate isomerase: pgi.
  alpha-D-Glucose 6-phosphate <=> beta-D-Fructose 6-phosphate (R02740, EC 5.3.1.9). Catalysed by glucose-6-phosphate isomerase: pgi.
  Pyruvate <=> Phosphoenolpyruvate. ATP + Pyruvate + Orthophosphate <=> AMP + Phosphoenolpyruvate + Diphosphate (R00206, EC 2.7.9.1). Catalysed by pyruvate, orthophosphate dikinase: ppdK (SJA_C1-17770).
  Acetyl-CoA => Acetate. ATP + Acetate + CoA <=> ADP + Acetyl-CoA + Orthophosphate (R00229, EC 6.2.1.13). Catalysed by acetate---CoA ligase (ADP-forming): SJA_C1-02030, SJA_C1-02360.
  Acetate => Acetyl-CoA. ATP + Acetate + CoA <=> AMP + Diphosphate + Acetyl-CoA (R00235, EC 6.2.1.1). Catalysed by acetyl-CoA synthetase: acs (SJA_C1-33720), acs (SJA_C2-05630).
  Acetaldehyde <=> Acetate. Acetaldehyde + NAD+ + H2O <=> Acetate + NADH + H+ (R00710, EC 1.2.1.3). Catalysed by aldehyde dehydrogenase (NAD+): SJA_C1-18760.
  Acetaldehyde <=> Acetate. Acetaldehyde + NADP+ + H2O <=> Acetate + NADPH + H+ (R00711, EC 1.2.1.-). Catalysed by aldehyde dehydrogenase: SJA_C1-05080, SJA_C2-05820.
  Ethanol <=> Acetaldehyde. Ethanol + NAD+ <=> Acetaldehyde + NADH + H+ (R00754, EC 1.1.1.1). Catalysed by S-(hydroxymethyl)glutathione dehydrogenase / alcohol dehydrogenase: adh (SJA_C2-02880), SJA_P1-01350; alcohol dehydrogenase, propanol-preferring: adh (SJA_C1-05070).
  D-Glucose 1-phosphate <=> alpha-D-Glucose 6-phosphate (R00959, EC 5.4.2.2). Catalysed by phosphoglucomutase: pgm (SJA_C1-17850).
  Ethanol <=> Acetaldehyde. Ethanol + 2 Ferricytochrome c <=> 2 Ferrocytochrome c + Acetaldehyde + 2 H+ (R05198, EC 1.1.2.8). Catalysed by alcohol dehydrogenase (cytochrome c): SJA_C2-05730.

[Compounds on the reference map, across all species]
Pyruvate; Acetyl-CoA; D-Glucose; Acetate; Oxaloacetate; Thiamin diphosphate; Phosphoenolpyruvate; Acetaldehyde; D-Fructose 6-phosphate; D-Glucose 1-phosphate; Glycerone phosphate; D-Glyceraldehyde 3-phosphate; (S)-Lactate; 3-Phospho-D-glycerate; beta-D-Glucose; 3-Phospho-D-glyceroyl phosphate; alpha-D-Glucose; D-Fructose 1,6-bisphosphate; Ethanol; 2-Phospho-D-glycerate; alpha-D-Glucose 6-phosphate; 2,3-Bisphospho-D-glycerate; beta-D-Glucose 6-phosphate; Salicin; 2-(alpha-Hydroxyethyl)thiamine diphosphate; Arbutin; Arbutin 6-phosphate; Salicin 6-phosphate; Enzyme N6-(lipoyl)lysine; Enzyme N6-(dihydrolipoyl)lysine; [Dihydrolipoyllysine-residue acetyltransferase] S-acetyldihydrolipoyllysine

Name of this pathway: Glycolysis / Gluconeogenesis - Sphingobium indicum UT26S
KEGG pathway sjp00010
Class: Metabolism > Carbohydrate metabolism

Glycolysis is the process of converting glucose into pyruvate and generating small amounts of ATP (energy) and NADH (reducing power). It is a central pathway that produces important precursor metabolites: six-carbon compounds of glucose-6P and fructose-6P and three-carbon compounds of glycerone-P, glyceraldehyde-3P, glycerate-3P, phosphoenolpyruvate, and pyruvate. Acetyl-CoA, another important precursor metabolite, is produced by oxidative decarboxylation of pyruvate. When the enzyme genes of this pathway are examined in completely sequenced genomes, the reaction steps of three-carbon compounds from glycerone-P to pyruvate form a conserved core module, which is found in almost all organisms and which sometimes contains operon structures in bacterial genomes. Gluconeogenesis is a synthesis pathway of glucose from noncarbohydrate precursors. It is essentially a reversal of glycolysis with minor variations of alternative paths.

[Modules complete in this genome]
  Glycolysis, core module involving three-carbon compounds (M00002)
  Gluconeogenesis, oxaloacetate => fructose-6P (M00003)
  Pyruvate oxidation, pyruvate => acetyl-CoA (M00307)

[Related pathways]
  Citrate cycle (TCA cycle); Pentose phosphate pathway; Starch and sucrose metabolism; Pyruvate metabolism; Propanoate metabolism
